A KEGG organism pathway
Organism: Parvularcula bermudensis (Prokaryotes > Bacteria > Alphaproteobacteria > Parvularcula)
Genes are placed on KEGG's reference pathway by orthology. The organism may not use every step.
Only part of this genome's gene assignments is listed here.

[Reaction sequence 1 (genes listed for only part of it)]
1. Malonyl-[acyl-carrier protein] => Malonyl-[acp] methyl ester. Reaction R09543.
2. Malonyl-[acp] methyl ester => 3-Ketoglutaryl-[acp] methyl ester. Malonyl-[acp] methyl ester + Malonyl-[acyl-carrier protein] <=> 3-Ketoglutaryl-[acp] methyl ester + CO2 + Acyl-carrier protein (R10115, EC 2.3.1.179, 2.3.1.41). Catalysed by 3-oxoacyl-[acyl-carrier-protein] synthase I: PB2503_03772; 3-oxoacyl-[acyl-carrier-protein] synthase II: PB2503_11239.
3. 3-Ketoglutaryl-[acp] methyl ester => 3-Hydroxyglutaryl-[acp] methyl ester. 3-Ketoglutaryl-[acp] methyl ester + NADPH + H+ <=> 3-Hydroxyglutaryl-[acp] methyl ester + NADP+ (R10116, EC 1.1.1.100). Catalysed by 3-oxoacyl-[acyl-carrier protein] reductase: PB2503_11249.
4. 3-Hydroxyglutaryl-[acp] methyl ester => Enoylglutaryl-[acp] methyl ester. 3-Hydroxyglutaryl-[acp] methyl ester <=> Enoylglutaryl-[acp] methyl ester + H2O (R10117, EC 4.2.1.59). Catalysed by 3-hydroxyacyl-[acyl-carrier-protein] dehydratase: PB2503_02432.
5. Enoylglutaryl-[acp] methyl ester => Glutaryl-[acp] methyl ester. Enoylglutaryl-[acp] methyl ester + NADPH + H+ <=> Glutaryl-[acp] methyl ester + NADP+ (R10118, EC 1.3.1.10). Catalysed by enoyl-[acyl-carrier protein] reductase I: PB2503_03782.
6. Glutaryl-[acp] methyl ester => 3-Ketopimeloyl-[acp] methyl ester. Glutaryl-[acp] methyl ester + Malonyl-[acyl-carrier protein] <=> 3-Ketopimeloyl-[acp] methyl ester + CO2 + Acyl-carrier protein (R10119, EC 2.3.1.179, 2.3.1.41). Catalysed by 3-oxoacyl-[acyl-carrier-protein] synthase I: PB2503_03772; 3-oxoacyl-[acyl-carrier-protein] synthase II: PB2503_11239.
7. 3-Ketopimeloyl-[acp] methyl ester => 3-Hydroxypimeloyl-[acp] methyl ester. 3-Ketopimeloyl-[acp] methyl ester + NADPH + H+ <=> 3-Hydroxypimeloyl-[acp] methyl ester + NADP+ (R10120, EC 1.1.1.100). Catalysed by 3-oxoacyl-[acyl-carrier protein] reductase: PB2503_11249.
8. 3-Hydroxypimeloyl-[acp] methyl ester => Enoylpimeloyl-[acp] methyl ester. 3-Hydroxypimeloyl-[acp] methyl ester <=> Enoylpimeloyl-[acp] methyl ester + H2O (R10121, EC 4.2.1.59). Catalysed by 3-hydroxyacyl-[acyl-carrier-protein] dehydratase: PB2503_02432.
9. Enoylpimeloyl-[acp] methyl ester => Pimeloyl-[acyl-carrier protein] methyl ester. Enoylpimeloyl-[acp] methyl ester + NADPH + H+ <=> Pimeloyl-[acyl-carrier protein] methyl ester + NADP+ (R10122, EC 1.3.1.10). Catalysed by enoyl-[acyl-carrier protein] reductase I: PB2503_03782.
10. Pimeloyl-[acyl-carrier protein] methyl ester => Pimeloyl-[acyl-carrier protein]. Reaction R09725.

[Further reactions]
Biotin => Biotinyl-5'-AMP. ATP + Biotin <=> Diphosphate + Biotinyl-5'-AMP (R01074, EC 6.3.4.15). Catalysed by BirA family transcriptional regulator, biotin operon repressor / biotin---[acetyl-CoA-carboxylase] ligase: PB2503_11794.
Biotinyl-5'-AMP => Holo-[carboxylase]. Biotinyl-5'-AMP + Apo-[carboxylase] <=> AMP + Holo-[carboxylase] (R05145, EC 6.3.4.15). Catalysed by BirA family transcriptional regulator, biotin operon repressor / biotin---[acetyl-CoA-carboxylase] ligase: PB2503_11794.

[Compounds on the reference map, across all species]
L-Lysine; Urea; Biotin; Acyl-[acyl-carrier protein]; 7,8-Diaminononanoate; Pimeloyl-CoA; 8-Amino-7-oxononanoate; Malonyl-[acyl-carrier protein]; Biotinyl-CoA; Dethiobiotin; Pimelate; Biocytin; Biotinyl-5'-AMP; Holo-[carboxylase]; Malonyl-[acp] methyl ester; Pimeloyl-[acyl-carrier protein]; Pimeloyl-[acyl-carrier protein] methyl ester; 3-Ketoglutaryl-[acp] methyl ester; 3-Hydroxyglutaryl-[acp] methyl ester; Enoylglutaryl-[acp] methyl ester; Glutaryl-[acp] methyl ester; 3-Ketopimeloyl-[acp] methyl ester; 3-Hydroxypimeloyl-[acp] methyl ester; Enoylpimeloyl-[acp] methyl ester; Bisnorbiotin; Tetranorbiotin; Biotin sulfoxide; Biotin sulfone

The pathway described above: Biotin metabolism - Parvularcula bermudensis
KEGG pathway pbr00780
Class: Metabolism > Metabolism of cofactors and vitamins

Biotin (vitamin H or vitamin B7) is the essential cofactor of biotin-dependent carboxylases, such as pyruvate carboxylase and acetyl-CoA carboxylase. Mammals cannot synthesize biotin, while in bacteria, fungi, and plants it is synthesized from pimelate thioester through different pathways. In E. coli and many organisms, pimelate thioester is derived from malonyl-ACP. The pathway starts with the methylation to malonyl-ACP methyl ester, followed by the fatty acid chain elongation cycle to form pimeloyl-ACP methyl ester, which is then demethylated to form pimeloyl-ACP. Pimeloyl-ACP is converted to biotin through the final four steps in the biotin bicyclic ring assembly, which are conserved among biotin-producing organisms. In B. subtilis, biotin is derived from pimeloyl-ACP formed by oxidative cleavage of long-chain acyl-ACPs. Some bacteria synthesize biotin from pimeloyl-CoA derived from pimelate. Biotin is covalently attached to biotin-dependent carboxylase by biotin protein ligase, also known as holocarboxylase synthase in mammals, to form an active holocarboxylase. After degradation of the biotinylated carboxylase into biocytin, it is further degraded by biotinidase to release free biotin, which is recycled in holocarboxylase synthesis. Biotin is catabolized by beta-oxidation of the valeric acid side chain or oxidation of sulfur in the heterocyclic ring.
